GMP biosynthesis in Methylocaldum marinum

Class: Purine metabolism. Proteins placed by automatic annotation (unreviewed entries).

Sub-pathway: GMP from XMP (L-Gln route)
Step 1 of 1: GMP synthase (glutamine-hydrolyzing) (EC 6.3.5.2). Genes: guaA (sS8_2533, A0A250KS51)
  XMP + L-glutamine + ATP + H2O = GMP + L-glutamate + AMP + diphosphate + 2 H(+) [RHEA:11680]
